A KEGG organism pathway
Organism: Staphylococcus gallinarum (Prokaryotes > Bacteria > Bacilli > Staphylococcus)
The steps and any description are KEGG's general ones. This genome's genes are matched to them by orthology.
Only part of this genome's gene assignments is listed here.

Reactions:
  beta-D-Glucuronoside => D-Glucuronate. H2O + beta-D-Glucuronoside <=> D-Glucuronate + Alcohol (R01478, EC 3.2.1.31). Catalysed by beta-glucuronidase: uidA (K3U27_08420).
  D-Xylulose <=> D-Xylulose 5-phosphate. ATP + D-Xylulose <=> ADP + D-Xylulose 5-phosphate (R01639, EC 2.7.1.17). Catalysed by xylulokinase: xylB (K3U27_10055).
  D-Glucose 1-phosphate => UDP-glucose. UTP + D-Glucose 1-phosphate <=> Diphosphate + UDP-glucose (R00289, EC 2.7.7.9). Catalysed by UTP--glucose-1-phosphate uridylyltransferase: galU (K3U27_07635).
  D-Glucuronate <=> D-Fructuronate (R01482, EC 5.3.1.12). Catalysed by glucuronate isomerase: uxaC (K3U27_00325).
  D-Galacturonate <=> D-Tagaturonate (R01983, EC 5.3.1.12). Catalysed by glucuronate isomerase: uxaC.
  D-Ribulose 5-phosphate <=> D-Xylulose 5-phosphate (R01529, EC 5.1.3.1). Catalysed by ribulose-phosphate 3-epimerase: rpe (K3U27_03615).
  L-Arabinose <=> L-Ribulose (R01761, EC 5.3.1.4). Catalysed by L-arabinose isomerase: araA (K3U27_07310).

The pathway described above: Pentose and glucuronate interconversions - Staphylococcus gallinarum
KEGG pathway sgai00040
Class: Metabolism > Carbohydrate metabolism
